TRNA-queuosine biosynthesis in Roseitalea porphyridii

Class: tRNA modification. Proteins placed by automatic annotation (unreviewed entries).

Member: tRNA-guanosine(34) preQ1 transglycosylase (EC 2.4.2.29). Genes: tgt (E0E05_08820, A0A4P6V276)
  7-aminomethyl-7-carbaguanine + guanosine(34) in tRNA = 7-aminomethyl-7-carbaguanosine(34) in tRNA + guanine [RHEA:24104]
Member: S-adenosylmethionine:tRNA ribosyltransferase-isomerase (EC 2.4.99.17). Genes: queA (E0E05_08815, A0A4P6V0R0)
  7-aminomethyl-7-carbaguanosine(34) in tRNA + S-adenosyl-L-methionine = epoxyqueuosine(34) in tRNA + adenine + L-methionine + 2 H(+) [RHEA:32155]
Member: epoxyqueuosine reductase (EC 1.17.99.6). Genes: queG (E0E05_01080, A0A4V1A3J2)
  epoxyqueuosine(34) in tRNA + AH2 = queuosine(34) in tRNA + A + H2O [RHEA:32159]
